Organism: Phyllostachys edulis
Source: MapMan bin assignment (PLAZA 5.0)

UBP deubiquitinase activities (47):
PH02Gene00721, PH02Gene01291, PH02Gene02188, PH02Gene02699, PH02Gene05436, PH02Gene05450, PH02Gene06421, PH02Gene08309, PH02Gene09669, PH02Gene11139, PH02Gene11290, PH02Gene12835, PH02Gene13480, PH02Gene13840, PH02Gene14551, PH02Gene15253, PH02Gene15270, PH02Gene15962, PH02Gene16195, PH02Gene18065, PH02Gene19598, PH02Gene21213, PH02Gene21515, PH02Gene22284, PH02Gene22492,
PH02Gene25343, PH02Gene26126, PH02Gene28362, PH02Gene28512, PH02Gene29714, PH02Gene30769, PH02Gene31615, PH02Gene33187, PH02Gene33419, PH02Gene33483, PH02Gene35679, PH02Gene36184, PH02Gene38324, PH02Gene39804, PH02Gene41370, PH02Gene42176, PH02Gene42469, PH02Gene43803, PH02Gene46815, PH02Gene47007, PH02Gene47816, PH02Gene48223

OTU deubiquitinase activities (25):
PH02Gene00230, PH02Gene06199, PH02Gene34330, PH02Gene21994, PH02Gene07511, PH02Gene02131, PH02Gene15441, PH02Gene01808, PH02Gene08638, PH02Gene29373, PH02Gene39503, PH02Gene17443, PH02Gene20597, PH02Gene37933, PH02Gene10935, PH02Gene25369, PH02Gene23618, PH02Gene04603, PH02Gene09123, PH02Gene34679, PH02Gene30123, PH02Gene21293, PH02Gene43130, PH02Gene16846, PH02Gene09466

UCH deubiquitinase activities (8):
PH02Gene34566, PH02Gene27450, PH02Gene40375, PH02Gene28934, PH02Gene16283, PH02Gene10912, PH02Gene04811, PH02Gene00379

MapMan bin: Protein homeostasis > ubiquitin-proteasome system > ubiquitin-fold protein deconjugation > ubiquitin deconjugation
Identifier: 19.2.3.1
Parent bin: Protein homeostasis > ubiquitin-proteasome system > ubiquitin-fold protein deconjugation
Child terms with annotated genes: Protein homeostasis > ubiquitin-proteasome system > ubiquitin-fold protein deconjugation > ubiquitin deconjugation > UBP deubiquitinase activities (47); Protein homeostasis > ubiquitin-proteasome system > ubiquitin-fold protein deconjugation > ubiquitin deconjugation > OTU deubiquitinase activities (25); Protein homeostasis > ubiquitin-proteasome system > ubiquitin-fold protein deconjugation > ubiquitin deconjugation > UCH deubiquitinase activities (8)
